Organism: Durio zibethinus
Source: MapMan bin assignment (PLAZA 5.0)

Genes assigned to this bin (4):
Duzib052G0883, Duzib268G0523, Duzib248G1278, Duzib132G0051

MapMan bin: Carbohydrate metabolism > plastidial glycolysis > fructose-1,6-bisphosphate aldolase
Identifier: 3.12.2
Parent bin: Carbohydrate metabolism > plastidial glycolysis
